LPS lipid A biosynthesis in Cellulosimicrobium funkei

Class: Bacterial outer membrane biogenesis. Proteins placed by automatic annotation (unreviewed entries).

Member: UDP-N-acetylglucosamine diphosphorylase (EC 2.7.7.23); glucosamine-1-phosphate N-acetyltransferase (EC 2.3.1.157). Genes: glmU (FB00_18825, A0A0H2KI71)
  N-acetyl-alpha-D-glucosamine 1-phosphate + UTP + H(+) = UDP-N-acetyl-alpha-D-glucosamine + diphosphate [RHEA:13509]
  alpha-D-glucosamine 1-phosphate + acetyl-CoA = N-acetyl-alpha-D-glucosamine 1-phosphate + CoA + H(+) [RHEA:13725]
Member: glucosamine-1-phosphate N-acetyltransferase (EC 2.3.1.157); UDP-N-acetylglucosamine diphosphorylase (EC 2.7.7.23). Genes: glmU (E1O70_15890, A0A4Y8R0C6)
  alpha-D-glucosamine 1-phosphate + acetyl-CoA = N-acetyl-alpha-D-glucosamine 1-phosphate + CoA + H(+) [RHEA:13725]
  N-acetyl-alpha-D-glucosamine 1-phosphate + UTP + H(+) = UDP-N-acetyl-alpha-D-glucosamine + diphosphate [RHEA:13509]
